# Riboflavin metabolism - Citrobacter sedlakii
KEGG pathway csed00740
Organism: Citrobacter sedlakii (Prokaryotes > Bacteria > Enterobacteria > Citrobacter)
The steps and any description are KEGG's general ones. This genome's genes are matched to them by orthology.
Class: Metabolism > Metabolism of cofactors and vitamins

## Riboflavin biosynthesis, plants and bacteria, GTP => riboflavin/FMN/FAD (module M00125, complete in this genome)
1) GTP => 2,5-Diamino-6-(5-phospho-D-ribosylamino)pyrimidin-4(3H)-one. GTP + 4 H2O <=> Formate + 2,5-Diamino-6-(5-phospho-D-ribosylamino)pyrimidin-4(3H)-one + 2 Orthophosphate (R00425, EC 3.5.4.25). Catalysed by GTP cyclohydrolase II: ribA (JY391_10385).
2) 2,5-Diamino-6-(5-phospho-D-ribosylamino)pyrimidin-4(3H)-one => 5-Amino-6-(5'-phosphoribosylamino)uracil. 2,5-Diamino-6-(5-phospho-D-ribosylamino)pyrimidin-4(3H)-one + H2O <=> 5-Amino-6-(5'-phosphoribosylamino)uracil + Ammonia (R03459, EC 3.5.4.26). Catalysed by diaminohydroxyphosphoribosylaminopyrimidine deaminase / 5-amino-6-(5-phosphoribosylamino)uracil reductase: ribD (JY391_16600).
3) 5-Amino-6-(5'-phosphoribosylamino)uracil => 5-Amino-6-(5'-phospho-D-ribitylamino)uracil. 5-Amino-6-(5'-phospho-D-ribitylamino)uracil + NADP+ <=> 5-Amino-6-(5'-phosphoribosylamino)uracil + NADPH + H+ (R03458, EC 1.1.1.193). Catalysed by diaminohydroxyphosphoribosylaminopyrimidine deaminase / 5-amino-6-(5-phosphoribosylamino)uracil reductase: ribD.
4) 5-Amino-6-(5'-phospho-D-ribitylamino)uracil => 5-Amino-6-(1-D-ribitylamino)uracil. 5-Amino-6-(5'-phospho-D-ribitylamino)uracil + H2O <=> 5-Amino-6-(1-D-ribitylamino)uracil + Orthophosphate (R07280, EC 3.1.3.104). Catalysed by FMN hydrolase / 5-amino-6-(5-phospho-D-ribitylamino)uracil phosphatase: JY391_14110; FMN hydrolase / 5-amino-6-(5-phospho-D-ribitylamino)uracil phosphatase: yigB (JY391_21995).
5) New starting compound: D-Ribulose 5-phosphate => L-3,4-Dihydroxybutan-2-one 4-phosphate. D-Ribulose 5-phosphate <=> L-3,4-Dihydroxybutan-2-one 4-phosphate + Formate (R07281, EC 4.1.99.12). Catalysed by 3,4-dihydroxy 2-butanone 4-phosphate synthase: ribB (JY391_19020).
6) 5-Amino-6-(1-D-ribitylamino)uracil + L-3,4-Dihydroxybutan-2-one 4-phosphate => 6,7-Dimethyl-8-(D-ribityl)lumazine. 5-Amino-6-(1-D-ribitylamino)uracil + L-3,4-Dihydroxybutan-2-one 4-phosphate <=> 6,7-Dimethyl-8-(D-ribityl)lumazine + 2 H2O + Orthophosphate (R04457, EC 2.5.1.78). Catalysed by 6,7-dimethyl-8-ribityllumazine synthase: ribE (JY391_16595).
7) 6,7-Dimethyl-8-(D-ribityl)lumazine => Riboflavin. 2 6,7-Dimethyl-8-(D-ribityl)lumazine <=> Riboflavin + 5-Amino-6-(1-D-ribitylamino)uracil (R00066, EC 2.5.1.9). Catalysed by riboflavin synthase: JY391_11880.
8) Riboflavin => FMN. ATP + Riboflavin <=> ADP + FMN (R00549, EC 2.7.1.26). Catalysed by riboflavin kinase / FMN adenylyltransferase: ribF (JY391_18240).
9) FMN => FAD. ATP + FMN <=> Diphosphate + FAD (R00161, EC 2.7.7.2). Catalysed by riboflavin kinase / FMN adenylyltransferase: ribF.

## Further reactions
* FMN => Riboflavin. FMN + H2O <=> Riboflavin + Orthophosphate (R00548, EC 3.1.3.102, 3.1.3.2). Catalysed by acid phosphatase (class B): aphA (JY391_20765); FMN hydrolase / 5-amino-6-(5-phospho-D-ribitylamino)uracil phosphatase: JY391_14110; FMN hydrolase / 5-amino-6-(5-phospho-D-ribitylamino)uracil phosphatase: yigB.
* Riboflavin => Reduced riboflavin. Reduced riboflavin + NADP+ <=> Riboflavin + NADPH + H+ (R05707, EC 1.5.1.41). Catalysed by NAD(P)H-flavin reductase: fre (JY391_21865).
* FMN => Reduced FMN. Reduced FMN + NAD+ <=> FMN + NADH + H+ (R05705, EC 1.5.1.41). Catalysed by NAD(P)H-flavin reductase: fre.
* Dimethylallyl phosphate + Reduced FMN => Prenylated FMNH2. Dimethylallyl phosphate + Reduced FMN <=> Prenylated FMNH2 + Orthophosphate (R11225, EC 2.5.1.129). Catalysed by flavin prenyltransferase: JY391_04720, JY391_07275.
* Riboflavin => Reduced riboflavin. Reduced riboflavin + NAD+ <=> Riboflavin + NADH + H+ (R09750, EC 1.5.1.41). Catalysed by NAD(P)H-flavin reductase: fre.
* Dimethylallyl diphosphate => Dimethylallyl phosphate. Dimethylallyl diphosphate + H2O <=> Dimethylallyl phosphate + Orthophosphate (R12896, EC 3.6.1.-). Catalysed by ADP-ribose diphosphatase: nudF (JY391_18985); phosphatase NudJ: JY391_12695.
* Prenol => Dimethylallyl phosphate. Prenol + ATP <=> Dimethylallyl phosphate + ADP (R12897, EC 2.7.1.-). Catalysed by hydroxyethylthiazole kinase: thiM (JY391_08325).

## Compounds on the reference map, across all species
FAD; GTP; FMN; D-Ribulose 5-phosphate; Dimethylallyl diphosphate; Riboflavin; Ribitol; Reduced riboflavin; 5-Amino-6-(5'-phosphoribosylamino)uracil; 2,5-Diamino-6-(5-phospho-D-ribosylamino)pyrimidin-4(3H)-one; FADH2; Prenol; Lumichrome; Reduced FMN; Dimethylbenzimidazole; 6,7-Dimethyl-8-(D-ribityl)lumazine; 5-Amino-6-(5'-phospho-D-ribitylamino)uracil; 5-Amino-6-(1-D-ribitylamino)uracil; 7-Hydroxy-6-methyl-8-ribityllumazine; L-3,4-Dihydroxybutan-2-one 4-phosphate; 2-Amino-5-formylamino-6-(5-phospho-D-ribosylamino)pyrimidin-4(3H)-one; 2,5-Diamino-6-(5-phospho-D-ribitylamino)pyrimidin-4(3H)-one; Dimethylallyl phosphate; Prenylated FMNH2

## Modules complete in this genome
* Riboflavin biosynthesis, plants and bacteria, GTP => riboflavin/FMN/FAD (M00125)

## Related pathways
* Pentose phosphate pathway; Pentose and glucuronate interconversions; Purine metabolism; Porphyrin metabolism; Terpenoid backbone biosynthesis
